Dimethylallyl diphosphate biosynthesis in Mionectes macconnelli

Class: Isoprenoid biosynthesis. Proteins placed by automatic annotation (unreviewed entries).

Sub-pathway: dimethylallyl diphosphate from isopentenyl diphosphate
Step 1 of 1: isopentenyl-diphosphate Delta-isomerase (EC 5.3.3.2). Genes: Idi1 (MIOMAC_R07695, A0A7K5JIH5)
  isopentenyl diphosphate = dimethylallyl diphosphate [RHEA:23284]
